Riboflavin biosynthesis in Candidatus Thiodictyon syntrophicum

Class: Cofactor biosynthesis. Proteins placed by automatic annotation (unreviewed entries).

Sub-pathway: 2-hydroxy-3-oxobutyl phosphate from D-ribulose 5-phosphate
Step 1 of 1: 3,4-dihydroxy-2-butanone-4-phosphate synthase (EC 4.1.99.12). Genes: ribB (THSYN_26070, A0A2K8UF16)
  D-ribulose 5-phosphate = (2S)-2-hydroxy-3-oxobutyl phosphate + formate + H(+) [RHEA:18457]

Sub-pathway: 5-amino-6-(D-ribitylamino)uracil from GTP
Step 2 of 4: diaminohydroxyphosphoribosylaminopyrimidine deaminase (EC 3.5.4.26); 5-amino-6-(5-phosphoribosylamino)uracil reductase (EC 1.1.1.193). Genes: THSYN_16585 (A0A2K8UGX9)
  2,5-diamino-6-hydroxy-4-(5-phosphoribosylamino)-pyrimidine + H2O + H(+) = 5-amino-6-(5-phospho-D-ribosylamino)uracil + NH4(+) [RHEA:21868]
  5-amino-6-(5-phospho-D-ribitylamino)uracil + NADP(+) = 5-amino-6-(5-phospho-D-ribosylamino)uracil + NADPH + H(+) [RHEA:17845]

Sub-pathway: riboflavin from 2-hydroxy-3-oxobutyl phosphate and 5-amino-6-(D-ribitylamino)uracil
Step 1 of 2: 6,7-dimethyl-8-ribityllumazine synthase (EC 2.5.1.78). Genes: ribH (THSYN_26075, A0A2K8UEQ9)
  (2S)-2-hydroxy-3-oxobutyl phosphate + 5-amino-6-(D-ribitylamino)uracil = 6,7-dimethyl-8-(1-D-ribityl)lumazine + phosphate + 2 H2O + H(+) [RHEA:26152]
